Thiamine diphosphate biosynthesis in Shewanella piezotolerans WP3

Class: Cofactor biosynthesis. Proteins placed by automatic annotation (unreviewed entries).

Sub-pathway: thiamine phosphate from 4-amino-2-methyl-5-diphosphomethylpyrimidine and 4-methyl-5-(2-phosphoethyl)-thiazole
Step 1 of 1: thiamine phosphate synthase (EC 2.5.1.3). Genes: thiE (swp_2331, B8CNV7)
  2-(2-carboxy-4-methylthiazol-5-yl)ethyl phosphate + 4-amino-2-methyl-5-(diphosphooxymethyl)pyrimidine + 2 H(+) = thiamine phosphate + CO2 + diphosphate [RHEA:47848]
  2-[(2R,5Z)-2-carboxy-4-methylthiazol-5(2H)-ylidene]ethyl phosphate + 4-amino-2-methyl-5-(diphosphooxymethyl)pyrimidine + 2 H(+) = thiamine phosphate + CO2 + diphosphate [RHEA:47844]
  4-methyl-5-(2-phosphooxyethyl)-thiazole + 4-amino-2-methyl-5-(diphosphooxymethyl)pyrimidine + H(+) = thiamine phosphate + diphosphate [RHEA:22328]

Sub-pathway: thiamine diphosphate from thiamine phosphate
Step 1 of 1: thiamine-phosphate kinase (EC 2.7.4.16). Genes: thiL (swp_1344, B8CJN4)
  thiamine phosphate + ATP = thiamine diphosphate + ADP [RHEA:15913]

Not placed at a step:
Member: phosphomethylpyrimidine synthase (EC 4.1.99.17). Genes: thiC (swp_2330, B8CNV6)
  5-amino-1-(5-phospho-beta-D-ribosyl)imidazole + S-adenosyl-L-methionine = 4-amino-2-methyl-5-(phosphooxymethyl)pyrimidine + CO + 5'-deoxyadenosine + formate + L-methionine + 3 H(+) [RHEA:24840]
